Organism: Secale cereale

Inferred computationally, by protein orthology, from the curated rice pathway; names of forms and residue numbers follow that pathway's proteins.

Steps (the source gives no order):

1. (22alpha)-hydroxy-campest-4-en-3-one+NADPH->(22alpha)-hydroxy-5alpha-campestan-3-one+NADP+
(22alpha)-hydroxy-campest-4-en-3-one + NADPH + H+ => (22alpha)-hydroxy-5alpha-campestan-3-one + NADP+
Location: cytosol
Enzyme or catalyst: 3-oxo-5-alpha-steroid 4-dehydrogenase, 3-oxo-5-alpha-steroid 4-dehydrogenase activity (EC 1.3.99.5)
Where:
  (22alpha)-hydroxy-campest-4-en-3-one = (22S)-22-hydroxycampest-4-en-3-one
  (22alpha)-hydroxy-5alpha-campestan-3-one = (5alpha,22S,24R)-22-hydroxyergostan-3-one
  3-oxo-5-alpha-steroid 4-dehydrogenase = any of SECCE3Rv1G0198620, SECCE3Rv1G0155820, SECCE2Rv1G0116230, SECCE6Rv1G0412330

2. campest-4-en-3-one+NADPH->(5alpha)-campestan-3-one+NADP+
campest-4-en-3-one + NADPH + H+ => (5alpha)-campestan-3-one + NADP+
Location: cytosol
Enzyme or catalyst: SECCE3Rv1G0198620, oxidoreductase activity, acting on the CH-CH group of donors, NAD or NADP as acceptor (EC 1.3.1)

Participating genes (4): SECCE2Rv1G0116230, SECCE3Rv1G0155820, SECCE3Rv1G0198620, SECCE6Rv1G0412330

Name of the pathway: Brassinosteroid biosynthesis II
Plant Reactome R-SCR-1119456; GO: brassinosteroid biosynthetic process (GO:0016132)

Part of: Hormone signaling, transport, and metabolism